Organism: Anopheles dirus. Proteins placed by automatic annotation (unreviewed entries).

Member: glutamate synthase (NADH) (EC 1.4.1.14). Genes: ADIR007731 (A0A182NJA7)
  2 L-glutamate + NAD(+) = L-glutamine + 2-oxoglutarate + NADH + H(+) [RHEA:13753]

Pathway: nitrogen metabolism (energy metabolism) in Anopheles dirus.
